# Teichoic acid biosynthesis - Micromonospora profundi
KEGG pathway mprn00552
Organism: Micromonospora profundi (Prokaryotes > Bacteria > Actinomycetota > Micromonospora)
The steps and any description are KEGG's general ones. This genome's genes are matched to them by orthology.
Only part of this genome's gene assignments is listed here.
Class: Metabolism > Glycan biosynthesis and metabolism

## Reactions
* di-trans,poly-cis-Undecaprenyl diphosphate => di-trans,poly-cis-Undecaprenyl phosphate. di-trans,poly-cis-Undecaprenyl diphosphate + H2O <=> di-trans,poly-cis-Undecaprenyl phosphate + Orthophosphate (R05627, EC 3.6.1.27). Catalysed by undecaprenyl-diphosphatase: Q3V37_21050.
* N-Acetyl-alpha-D-glucosaminyl-diphospho-ditrans,octacis-undecaprenol + UDP-N-acetyl-D-mannosamine => N-Acetyl-beta-D-mannosaminyl-(1->4)-N-acetyl-alpha-D-glucosaminyl-diphospho-ditrans,octacis-undecaprenol. UDP-N-acetyl-D-mannosamine + N-Acetyl-alpha-D-glucosaminyl-diphospho-ditrans,octacis-undecaprenol <=> N-Acetyl-beta-D-mannosaminyl-(1->4)-N-acetyl-alpha-D-glucosaminyl-diphospho-ditrans,octacis-undecaprenol + UDP (R06129, EC 2.4.1.187). Catalysed by N-acetylglucosaminyldiphosphoundecaprenol N-acetyl-beta-D-mannosaminyltransferase: Q3V37_06665.
